IMP biosynthesis via salvage pathway in Kosmotoga arenicorallina S304

Class: Purine metabolism. Proteins placed by automatic annotation (unreviewed entries).

Sub-pathway: IMP from hypoxanthine
Step 1 of 1: hypoxanthine phosphoribosyltransferase (EC 2.4.2.8). Genes: AT15_03470 (A0A182C8M2)
  GMP + diphosphate = guanine + 5-phospho-alpha-D-ribose 1-diphosphate [RHEA:25424]
  IMP + diphosphate = hypoxanthine + 5-phospho-alpha-D-ribose 1-diphosphate [RHEA:17973]
